Other glycan degradation - Brevundimonas vesicularis
KEGG pathway bvc00511
Organism: Brevundimonas vesicularis (Prokaryotes > Bacteria > Alphaproteobacteria > Brevundimonas)
Genes are placed on KEGG's reference pathway by orthology. The organism may not use every step.
Class: Metabolism > Glycan biosynthesis and metabolism

[Genes]
- CEP68_12530: DUF4982 domain-containing protein [K01190; EC 3.2.1.23]
